MapMan bin: Cellular respiration > tricarboxylic acid cycle > succinate dehydrogenase complex
Species: Calamus simplicifolius
Database: MapMan bin assignment (PLAZA 5.0)
Identifier: 2.3.6
Parent bin: Cellular respiration > tricarboxylic acid cycle
Child terms with annotated genes: Cellular respiration > tricarboxylic acid cycle > succinate dehydrogenase complex > components (17); Cellular respiration > tricarboxylic acid cycle > succinate dehydrogenase complex > assembly (3)

Cellular respiration > tricarboxylic acid cycle > succinate dehydrogenase complex > components (17):
CALSI_Maker00000143 CALSI_Maker00003879 CALSI_Maker00005219 CALSI_Maker00006342 CALSI_Maker00009172 CALSI_Maker00018488 CALSI_Maker00020159 CALSI_Maker00024367 CALSI_Maker00024746 CALSI_Maker00025593 CALSI_Maker00028704 CALSI_Maker00033969 CALSI_Maker00034024 CALSI_Maker00038758 CALSI_Maker00044012 CALSI_Maker00044227 CALSI_Maker00044585

Cellular respiration > tricarboxylic acid cycle > succinate dehydrogenase complex > assembly (3):
CALSI_Maker00025806, CALSI_Maker00011267, CALSI_Maker00016732
